TCA cycle in Simkaniaceae bacterium

Genome GCA_018399055.1 (Chlamydiota); 12 of 16 orthologous groups present.

- GltA, Citrate synthase (COG0372; EC 2.3.3.16): KFB95_03690 (QVL56309.1, 384 aa)
- AcnA, Aconitase A (COG1048; EC 4.2.1.3): KFB95_05780 (QVL54826.1, 641 aa)
- LeuB, Isocitrate dehydrogenase (COG0473; EC 1.1.1.42): KFB95_02305 (QVL56060.1, 478 aa)
- SucA, 2-oxoglutarate dehydrogenase complex, dehydrogenase (E1) component (COG0567; EC 1.2.4.2): KFB95_06210 (QVL54910.1, 900 aa)
- SucD, Succinyl-CoA synthetase, alpha subunit (COG0074; EC 6.2.1.5): KFB95_07785 (QVL55204.1, 290 aa)
- SucC, Succinyl-CoA synthetase, beta subunit (COG0045; EC 6.2.1.5): KFB95_07790 (QVL55205.1, 389 aa)
- SdhA, Succinate dehydrogenase, flavoprotein subunit (COG1053; EC 1.3.5.1): KFB95_00750 (QVL55766.1, 628 aa)
- SdhB/FrdB, Succinate dehydrogenase, Fe-S protein subunit (COG0479; EC 1.3.5.1): KFB95_00745 (QVL55765.1, 250 aa)
- TtdA, Fumarate hydratase class I, N-terminal domain (COG1951; EC 4.2.1.2): KFB95_07215 (QVL55101.1, 280 aa)
- FumA, Fumarate hydratase class I, C-terminal domain (COG1838; EC 4.2.1.2): KFB95_07220 (QVL55102.1, 184 aa)
- FumC, Fumarase hydratase, class II (COG0114; EC 4.2.1.2): KFB95_07140 (QVL55086.1, 462 aa)
- Mdh, Malate dehydrogenase (COG0039; EC 1.1.1.37): KFB95_03685 (QVL56308.1, 329 aa)
Not found in this genome: AcnB (COG1049), Icd (COG0538), IcdM (COG2838), AllD (COG2055)
